Pseudomonas sp. Leaf58

Carbohydrate-active enzymes of this genome, by CAZy family (locus or protein name [GenBank protein]).
Taxonomy ID: 1736226
Lineage: cellular organisms; Bacteria; Pseudomonadati; Pseudomonadota; Gammaproteobacteria; Pseudomonadales; Pseudomonadaceae; Pseudomonas; unclassified Pseudomonas
Glycoside Hydrolases (GH) in 31 proteins; GlycosylTransferases (GT) in 43 proteins; Polysaccharide Lyases (PL) in 2 proteins; Carbohydrate Esterases (CE) in 2 proteins; Auxiliary Activitys (AA) in 1 proteins; Carbohydrate-Binding Modules (CBM) in 9 proteins

GH3 (2): DV532_08140 [AYG44269.1]; DV532_20040 (BglX) [AYG46453.1]
GH13 (4): DV532_16225 [AYG45757.1]; DV532_16260 [AYG45764.1]; DV532_13295 (TreS) [AYG45215.1]; DV532_16255 (TreS) [AYG45763.1]
GH15 (1): DV532_16195 [AYG45751.1]
GH17 (1): DV532_06400 [AYG43953.1]
GH17+GT2 (1): DV532_05670 [AYG43815.1]
GH19 (2): DV532_08480 [AYG44334.1]; DV532_18725 [AYG46210.1]
GH23 (5): DV532_11740 [AYG44926.1]; DV532_25860 [AYG48503.1]; DV532_08070 [AYG44255.1]; DV532_09075 [AYG47474.1]; DV532_05235 (MltF) [AYG43733.1]
GH23+CBM50+CBM50 (1): DV532_16670 [AYG45834.1]
GH50 (1): DV532_19470 [AYG46343.1]
GH73 (1): DV532_17735 (FlgJ) [AYG46034.1]
GH77 (1): DV532_16220 (MalQ) [AYG45756.1]
GH102 (1): DV532_22885 [AYG46983.1]
GH103 (2): DV532_22050 [AYG46824.1]; DV532_22085 (MltB) [AYG46831.1]
GH148 (1): DV532_12735 [AYG45115.1]
GH186 (1): DV532_23185 [AYG47574.1]
GHnc (3): DV532_25475 [AYG47650.1]; DV532_07330 (MltG) [AYG44124.1]; DV532_22080 [AYG46830.1]
GT2 (8): DV532_12700 [AYG45108.1]; DV532_23180 (MdoH) [AYG47037.1]; DV532_12685 [AYG45106.1]; DV532_13220 [AYG45202.1]; DV532_12090 [AYG44992.1]; DV532_12710 [AYG45110.1]; DV532_20870 [AYG46609.1]; DV532_17715 [AYG46030.1]
GT2+GT2+GT2+GT4 (1): DV532_17720 [AYG46031.1]
GT2+GT2+GT4 (1): DV532_17685 [AYG46024.1]
GT4 (10): DV532_20235 [AYG46488.1]; DV532_08035 [AYG44248.1]; DV532_22740 [AYG46954.1]; DV532_06645 [AYG44000.1]; DV532_06620 [AYG43995.1]; DV532_12690 [AYG45107.1]; DV532_06765 [AYG44022.1]; DV532_04100 [AYG43522.1]; DV532_01775 [AYG43110.1]; DV532_22715 [AYG46949.1]
GT5 (1): DV532_16210 (GlgA) [AYG45754.1]
GT9 (2): DV532_01770 (WaaC) [AYG43109.1]; DV532_01765 (WaaF) [AYG43108.1]
GT19 (1): DV532_05790 [AYG43839.1]
GT26 (1): DV532_12680 [AYG45105.1]
GT28 (1): DV532_20580 (MurG) [AYG46556.1]
GT30 (1): DV532_22665 [AYG46939.1]
GT35 (1): DV532_23265 [AYG47052.1]
GT51 (4): DV532_21445 (MrcB) [AYG46715.1]; DV532_23530 [AYG47100.1]; DV532_23650 [AYG47583.1]; DV532_03000 [AYG47435.1]
GT104 (1): DV532_07040 (EarP) [AYG44073.1]
GT107+GT107 (2): DV532_06725 [AYG44015.1]; DV532_06700 [AYG47458.1]
GT119 (2): DV532_20585 (FtsW) [AYG46557.1]; DV532_22090 (RodA) [AYG46832.1]
GT121 (1): DV532_22705 [AYG46947.1]
GT140 (1): DV532_06770 (fragment) [AYG44023.1]
GTnc (1): DV532_22725 [AYG46951.1]
PL5 (1): DV532_20900 [AYG46615.1]
PL7 (1): DV532_10150 [AYG44633.1]
CE4 (1): DV532_17265 (PuuE) [AYG45945.1]
CE11 (1): DV532_20550 [AYG46550.1]
AA10+CBM73 (1): DV532_23465 (GbpA) [AYG47089.1]
CBM48+GH13 (3): DV532_16250 (GlgB) [AYG45762.1]; DV532_16235 (GlgX) [AYG45759.1]; DV532_16215 (TreZ) [AYG45755.1]
CBM50 (4): DV532_05875 [AYG43855.1]; DV532_28255 [AYG48163.1]; DV532_01155 (LysM) [AYG42999.1]; DV532_22530 [AYG46914.1]